Protein ubiquitination in Ruminiclostridium herbifermentans

Class: Protein modification. Proteins placed by automatic annotation (unreviewed entries).

Other members. Genes: EHE19_004195 (A0A7H1VQL8)
